Siroheme biosynthesis in Aspergillus brasiliensis CBS 101740

Class: Porphyrin-containing compound metabolism. Proteins placed by automatic annotation (unreviewed entries).

Sub-pathway: sirohydrochlorin from precorrin-2
Step 1 of 1: precorrin-2 dehydrogenase (EC 1.3.1.76). Genes: ASPBRDRAFT_123982 (A0A1L9UKV3)
  precorrin-2 + NAD(+) = sirohydrochlorin + NADH + 2 H(+) [RHEA:15613]
